Organism: Companilactobacillus farciminis. Proteins placed by automatic annotation (unreviewed entries).

Sub-pathway: S-methyl-5-thio-alpha-D-ribose 1-phosphate from S-methyl-5'-thioadenosine (hydrolase route)
Step 1 of 2: adenosylhomocysteine nucleosidase (EC 3.2.2.9); methylthioadenosine nucleosidase (EC 3.2.2.16). Genes: mtnN (C5L30_000853, A0A4R5NFE5)
  S-methyl-5'-thioadenosine + H2O = 5-(methylsulfanyl)-D-ribose + adenine [RHEA:13617]
  S-adenosyl-L-homocysteine + H2O = S-(5-deoxy-D-ribos-5-yl)-L-homocysteine + adenine [RHEA:17805]
  5'-deoxyadenosine + H2O = 5-deoxy-D-ribose + adenine [RHEA:29859]

Pathway: L-methionine biosynthesis via salvage pathway (amino-acid biosynthesis) in Companilactobacillus farciminis.
